Protein sumoylation in Arabis alpina

Class: Protein modification. Proteins placed by automatic annotation (unreviewed entries).

Other members. Genes: AALP_Aa6g302000 (A0A087GSP3), AALP_Aa3g170000 (A0A087H9Q9)
